Transport, Outer Membrane in Mucilaginibacter pedocola TBZ30
Subsystem of EMBL GEMs Mucilaginibacter pedocola TBZ30, a genome-scale metabolic model of Mucilaginibacter pedocola TBZ30. It holds 19 reactions and 10 genes.
The model file names no subsystems; reactions are grouped by the subsystem or pathway that their identifiers have in BiGG, VMH, KEGG or MetaCyc, so a group may be only a fragment of its pathway.

reaction | equation | compartment | EC | gene rule | PMID
14GLUCANtexi: 1,4-alpha-D-glucan transport via diffusion (extracellular to periplasm) irreversible | 1,4-alpha-D-glucan [extracellular space] -> 1,4-alpha-D-glucan [periplasm] | several | 2.4.1.161 | - | -
3OXOADPt_ex: 3OXOADPt LPAREN ex RPAREN | 3-Oxoadipate [extracellular space] <-> 3-Oxoadipate [periplasm] | several | - | - | -
4HBZtex: 4-Hydroxybenzoate transport (extracellular) | 4-Hydroxybenzoate [extracellular space] <-> 4-Hydroxybenzoate [periplasm] | several | - | WP_078346368.1 or WP_078346854.1 | -
ASO4tex: Arsenate transporter (extracellular to periplasm) | Arsenate [extracellular space] <-> Arsenate [periplasm] | several | - | WP_078346368.1 or WP_078346854.1 | -
BZtex: Benzoate transport via diffusion (extracellular to periplasm) | Benzoate [extracellular space] <-> Benzoate [periplasm] | several | - | WP_078346368.1 or WP_078346854.1 | -
CHOLS_ex: CHOLS LPAREN ex RPAREN | Choline sulfate [extracellular space] <-> Choline sulfate [periplasm] | several | - | WP_078349484.1 | -
DADNtex: Deoxyadenosine transport via diffusion (extracellular to periplasm) | Deoxyadenosine [extracellular space] <-> Deoxyadenosine [periplasm] | several | - | - | -
DCYTtex: Deoxycytidine transport via diffusion (extracellular to periplasm) | Deoxycytidine [extracellular space] <-> Deoxycytidine [periplasm] | several | - | - | -
DURItex: Deoxyuridine transport via diffusion (extracellular to periplasm) | Deoxyuridine [extracellular space] <-> Deoxyuridine [periplasm] | several | - | - | -
FEENTERtonex: Fe-enterobactin transport via ton system (extracellular) | Fe-enterobactin [extracellular space] + H+ [periplasm] -> H+ [cytosol] + Fe-enterobactin [periplasm] | several | - | - | -
GUAtex: Guanine transport via diffusion (extracellular to periplasm) | Guanine [extracellular space] <-> Guanine [periplasm] | several | - | WP_078346368.1 or WP_078346854.1 | -
HPAtex: 4-hydroxyphenylacetate transport via diffusion (extracellular to periplasm) | 4-Hydroxyphenylacetate [extracellular space] <-> 4-Hydroxyphenylacetate [periplasm] | several | - | WP_078350248.1 | -
OXFOtex: Oxalate:Formate antiporter (extracellular to periplasm) | Oxalate [extracellular space] <-> Oxalate [periplasm] | several | - | WP_078346368.1 or WP_078346854.1 | -
PHEMEtiex: Protoheme transport irreversible out via diffusion (periplasm to extracellular) | Protoheme [periplasm] -> Protoheme [extracellular space] | several | - | - | -
TOLtex: Toluene  outer membrane porin transport | Toluene [extracellular space] <-> Toluene [periplasm] | several | - | WP_078346368.1 or WP_078346854.1 | -
NOVBCNtex: Novobiocin transport via diffusion (extracellular to periplasm) | Novobiocin [extracellular space] <-> Novobiocin [periplasm] | several | - | none (spontaneous) | -
NOVBCNtpp: Novobiocin transport via TolC system | H+ [periplasm] + Novobiocin [periplasm] -> H+ [cytosol] + Novobiocin [extracellular space] | several | - | (WP_078345828.1 and WP_078348063.1 and WP_078348345.1) or (WP_078347029.1 and WP_078348345.1 and WP_078350813.1) or (WP_078348063.1 and WP_078348345.1 and WP_078350813.1) or (WP_078348063.1 and WP_078350440.1 and WP_078350813.1) | -
RFAMPtex: Rifampin transport via diffusion (extracellular to periplasm) | Rifampin [extracellular space] <-> Rifampin [periplasm] | several | - | none (spontaneous) | -
RFAMPtpp: Rifampin transport via TolC system | H+ [periplasm] + Rifampin [periplasm] -> H+ [cytosol] + Rifampin [extracellular space] | several | - | (WP_078345828.1 and WP_078348063.1 and WP_078348345.1) or (WP_078347029.1 and WP_078348345.1 and WP_078350813.1) or (WP_078348063.1 and WP_078348345.1 and WP_078350813.1) or (WP_078348063.1 and WP_078350440.1 and WP_078350813.1) | -

Genes: WP_078346368.1, WP_078346854.1, WP_078349484.1, WP_078350248.1, WP_078345828.1, WP_078348063.1, WP_078348345.1, WP_078347029.1, WP_078350813.1, WP_078350440.1